Organism: Pseudaminobacter soli (ex Li et al. 2025). Proteins placed by automatic annotation (unreviewed entries).

Member: preQ1 synthase (EC 1.7.1.13). Genes: queF (C7I85_12710, A0A2P7SET9)
  7-aminomethyl-7-carbaguanine + 2 NADP(+) = 7-cyano-7-carbaguanine + 2 NADPH + 3 H(+) [RHEA:13409]
Member: tRNA-guanosine(34) preQ1 transglycosylase (EC 2.4.2.29). Genes: tgt (C7I85_16295, A0A2P7SBK1)
  7-aminomethyl-7-carbaguanine + guanosine(34) in tRNA = 7-aminomethyl-7-carbaguanosine(34) in tRNA + guanine [RHEA:24104]
Member: S-adenosylmethionine:tRNA ribosyltransferase-isomerase (EC 2.4.99.17). Genes: queA (C7I85_16290, A0A2P7SBL9)
  7-aminomethyl-7-carbaguanosine(34) in tRNA + S-adenosyl-L-methionine = epoxyqueuosine(34) in tRNA + adenine + L-methionine + 2 H(+) [RHEA:32155]
Member: epoxyqueuosine reductase (EC 1.17.99.6). Genes: queG (C7I85_21550, A0A2P7S644)
  epoxyqueuosine(34) in tRNA + AH2 = queuosine(34) in tRNA + A + H2O [RHEA:32159]

Pathway: tRNA-queuosine biosynthesis (trna modification) in Pseudaminobacter soli (ex Li et al. 2025).
